fatty acid salvage in Pleurocladia lacustris
Subsystem of phaeogem Pleurocladia lacustris, a genome-scale metabolic model of Pleurocladia lacustris. It holds 4 reactions and 12 genes.

reaction | equation | compartment | EC | gene rule | PMID
fatty-acid--CoA ligase (decanoate), peroxisomal | decanoate + ATP + CoA -> decanoyl-CoA + AMP + diphosphate | cytosol | - | (P_lacustris_contig1037_384_1) or (P_lacustris_contig1156_1197_1) or (P_lacustris_contig153_3540_1) or (P_lacustris_contig665_13248_1) or (P_lacustris_contig1268_1938_1) or (P_lacustris_contig1220_1655_1) | -
(S)-Hydroxydecanoyl-CoA hydro-lyase | (2E)-dec-2-enoyl-CoA + H2O -> (S)-3-hydroxydecanoyl-CoA | cytosol | - | (P_lacustris_contig1233_1722_1) or (P_lacustris_contig461_10835_1) or (P_lacustris_contig25_7520_1) | -
(S)-Hydroxydecanoyl-CoA:NAD+ oxidoreductase | (S)-3-hydroxydecanoyl-CoA + NAD+ -> 3-oxodecanoyl-CoA + NADH + H+ | cytosol | - | (P_lacustris_contig1233_1722_1) or (P_lacustris_contig499_11291_1) or (P_lacustris_contig461_10835_1) or (P_lacustris_contig839_14925_1) | -
Octanoyl-CoA:acetyl-CoA C-acyltransferase | 3-oxodecanoyl-CoA + CoA -> octanoyl-CoA + acetyl-CoA | cytosol | - | P_lacustris_contig79_14474_1 | -